LPS core biosynthesis in Flavobacterium columnare ATCC 49512

Class: Bacterial outer membrane biogenesis. Proteins placed by automatic annotation (unreviewed entries).

Member: lipid IVA 3-deoxy-D-manno-octulosonic acid transferase (EC 2.4.99.12). Genes: FCOL_03290 (G8X591)
  lipid IVA (E. coli) + CMP-3-deoxy-beta-D-manno-octulosonate = alpha-Kdo-(2->6)-lipid IVA (E. coli) + CMP + H(+) [RHEA:28066]
